L-arginine degradation via ADI pathway in [Pantoea] beijingensis

Class: Amino-acid degradation. Proteins placed by automatic annotation (unreviewed entries).

Sub-pathway: carbamoyl phosphate from L-arginine
Step 1 of 2: arginine deiminase (EC 3.5.3.6). Genes: arcA (ED28_13305, A0A443IBV3)
  L-arginine + H2O = L-citrulline + NH4(+) [RHEA:19597]
